# Riboflavin metabolism - Macrococcus armenti
KEGG pathway mary00740
Organism: Macrococcus armenti (Prokaryotes > Bacteria > Bacilli > Macrococcus)
Derived from the reference map by orthology, which does not show that the pathway is active here.
Class: Metabolism > Metabolism of cofactors and vitamins

Riboflavin biosynthesis, plants and bacteria, GTP => riboflavin/FMN/FAD (module M00125, complete in this genome):
1. GTP => 2,5-Diamino-6-(5-phospho-D-ribosylamino)pyrimidin-4(3H)-one. GTP + 4 H2O <=> Formate + 2,5-Diamino-6-(5-phospho-D-ribosylamino)pyrimidin-4(3H)-one + 2 Orthophosphate (R00425, EC 3.5.4.25). Catalysed by 3,4-dihydroxy 2-butanone 4-phosphate synthase / GTP cyclohydrolase II: ribB (LAU42_08070).
2. 2,5-Diamino-6-(5-phospho-D-ribosylamino)pyrimidin-4(3H)-one => 5-Amino-6-(5'-phosphoribosylamino)uracil. 2,5-Diamino-6-(5-phospho-D-ribosylamino)pyrimidin-4(3H)-one + H2O <=> 5-Amino-6-(5'-phosphoribosylamino)uracil + Ammonia (R03459, EC 3.5.4.26). Catalysed by diaminohydroxyphosphoribosylaminopyrimidine deaminase / 5-amino-6-(5-phosphoribosylamino)uracil reductase: ribD (LAU42_08080).
3. 5-Amino-6-(5'-phosphoribosylamino)uracil => 5-Amino-6-(5'-phospho-D-ribitylamino)uracil. 5-Amino-6-(5'-phospho-D-ribitylamino)uracil + NADP+ <=> 5-Amino-6-(5'-phosphoribosylamino)uracil + NADPH + H+ (R03458, EC 1.1.1.193). Catalysed by diaminohydroxyphosphoribosylaminopyrimidine deaminase / 5-amino-6-(5-phosphoribosylamino)uracil reductase: ribD.
4. 5-Amino-6-(5'-phospho-D-ribitylamino)uracil => 5-Amino-6-(1-D-ribitylamino)uracil. 5-Amino-6-(5'-phospho-D-ribitylamino)uracil + H2O <=> 5-Amino-6-(1-D-ribitylamino)uracil + Orthophosphate (R07280, EC 3.1.3.104). Catalysed by 5-amino-6-(5-phospho-D-ribitylamino)uracil phosphatase: LAU42_03500.
5. New starting compound: D-Ribulose 5-phosphate => L-3,4-Dihydroxybutan-2-one 4-phosphate. D-Ribulose 5-phosphate <=> L-3,4-Dihydroxybutan-2-one 4-phosphate + Formate (R07281, EC 4.1.99.12). Catalysed by 3,4-dihydroxy 2-butanone 4-phosphate synthase / GTP cyclohydrolase II: ribB.
6. 5-Amino-6-(1-D-ribitylamino)uracil + L-3,4-Dihydroxybutan-2-one 4-phosphate => 6,7-Dimethyl-8-(D-ribityl)lumazine. 5-Amino-6-(1-D-ribitylamino)uracil + L-3,4-Dihydroxybutan-2-one 4-phosphate <=> 6,7-Dimethyl-8-(D-ribityl)lumazine + 2 H2O + Orthophosphate (R04457, EC 2.5.1.78). Catalysed by 6,7-dimethyl-8-ribityllumazine synthase: ribE (LAU42_08065).
7. 6,7-Dimethyl-8-(D-ribityl)lumazine => Riboflavin. 2 6,7-Dimethyl-8-(D-ribityl)lumazine <=> Riboflavin + 5-Amino-6-(1-D-ribitylamino)uracil (R00066, EC 2.5.1.9). Catalysed by riboflavin synthase: LAU42_08075.
8. Riboflavin => FMN. ATP + Riboflavin <=> ADP + FMN (R00549, EC 2.7.1.26). Catalysed by riboflavin kinase / FMN adenylyltransferase: LAU42_05025.
9. FMN => FAD. ATP + FMN <=> Diphosphate + FAD (R00161, EC 2.7.7.2). Catalysed by riboflavin kinase / FMN adenylyltransferase: LAU42_05025.

Further reactions:
FMN => Reduced FMN. Reduced FMN + NADP+ <=> FMN + NADPH + H+ (R05706, EC 1.5.1.38). Catalysed by FMN reductase (NADPH): nfsA (LAU42_08735).
Dimethylallyl diphosphate => Dimethylallyl phosphate. Dimethylallyl diphosphate + H2O <=> Dimethylallyl phosphate + Orthophosphate (R12896, EC 3.6.1.-). Catalysed by ADP-ribose diphosphatase: LAU42_06135.
Prenol => Dimethylallyl phosphate. Prenol + ATP <=> Dimethylallyl phosphate + ADP (R12897, EC 2.7.1.-). Catalysed by hydroxyethylthiazole kinase: thiM (LAU42_10425).

Modules complete in this genome:
Riboflavin biosynthesis, plants and bacteria, GTP => riboflavin/FMN/FAD (M00125)
